Ribosome - Caulobacter vibrioides NA1000
KEGG pathway ccs03010
Organism: Caulobacter vibrioides NA1000 (Prokaryotes > Bacteria > Alphaproteobacteria > Caulobacter)
Derived from the reference map by orthology, which does not show that the pathway is active here.
Class: Genetic Information Processing > Translation

[Genes]
CCNA_R0069: 16S ribosomal RNA [K01977]
CCNA_R0087: 16S ribosomal RNA [K01977]
CCNA_R0066: 23S ribosomal RNA [K01980]
CCNA_R0084: 23S ribosomal RNA [K01980]
CCNA_R0065: 5S ribosomal RNA [K01985]
CCNA_R0083: 5S ribosomal RNA [K01985]
CCNA_03702: SSU ribosomal protein S1P [K02945]
CCNA_02000: SSU ribosomal protein S2P [K02967]
rpsC (CCNA_01312): SSU ribosomal protein S3P [K02982]
CCNA_02596: SSU ribosomal protein S4P [K02986]
rpsE (CCNA_01323): SSU ribosomal protein S5P [K02988]
CCNA_01741: SSU ribosomal protein S6P [K02990]
CCNA_03305: SSU ribosomal protein S7P [K02992]
rpsH (CCNA_01320): SSU ribosomal protein S8P [K02994]
CCNA_01441: SSU ribosomal protein S9P [K02996]
rpsJ (CCNA_01305): SSU ribosomal protein S10P [K02946]
rpsK (CCNA_01329): SSU ribosomal protein S11P [K02948]
CCNA_03306: SSU ribosomal protein S12P [K02950]
rpsM (CCNA_01328): SSU ribosomal protein S13P [K02952]
rpsN (CCNA_01319): SSU ribosomal protein S14P [K02954]
CCNA_00034: SSU ribosomal protein S15P [K02956]
CCNA_03767: SSU ribosomal protein S16P [K02959]
rpsQ (CCNA_01315): SSU ribosomal protein S17P [K02961]
CCNA_01740: SSU ribosomal protein S18P [K02963]
rpsS (CCNA_01310): SSU ribosomal protein S19P [K02965]
CCNA_00007: SSU ribosomal protein S20P [K02968]
rpsU (CCNA_03406): SSU ribosomal protein S21P [K02970]
CCNA_00677: LSU ribosomal protein L1P [K02863]
rplB (CCNA_01309): LSU ribosomal protein L2P [K02886]
rplC (CCNA_01306): LSU ribosomal protein L3P [K02906]
rplD (CCNA_01307): LSU ribosomal protein L1E-L4P [K02926]
rplE (CCNA_01318): LSU ribosomal protein L5P [K02931]
rplF (CCNA_01321): LSU ribosomal protein L6P [K02933]
CCNA_01739: LSU ribosomal protein L9P [K02939]
CCNA_00530: LSU ribosomal protein L10P [K02864]
CCNA_00678: LSU ribosomal protein L11P [K02867]
CCNA_00531: LSU ribosomal protein L12P (L7/L12) [K02935]
CCNA_01440: LSU ribosomal protein L13P [K02871]
rplN (CCNA_01316): LSU ribosomal protein L14P [K02874]
rplO (CCNA_01325): LSU ribosomal protein L15P [K02876]
rplP (CCNA_01313): LSU ribosomal protein L16P [K02878]
rplQ (CCNA_01332): LSU ribosomal protein L17P [K02879]
rplR (CCNA_01322): LSU ribosomal protein L18P [K02881]
rplS (CCNA_00197): LSU ribosomal protein L19P [K02884]
CCNA_01097: LSU ribosomal protein L20P [K02887]
CCNA_00321: LSU ribosomal protein L21P [K02888]
rplV (CCNA_01311): LSU ribosomal protein L22P [K02890]
rplW (CCNA_01308): LSU ribosomal protein L23P [K02892]
rplX (CCNA_01317): LSU ribosomal protein L24P [K02895]
CCNA_00518: LSU ribosomal protein L25P [K02897]
CCNA_00320: LSU ribosomal protein L27P [K02899]
CCNA_00699: LSU ribosomal protein L28P [K02902]
rpmC (CCNA_01314): LSU ribosomal protein L29P [K02904]
rpmD (CCNA_01324): LSU ribosomal protein L30P [K02907]
CCNA_03384: LSU ribosomal protein L31P [K02909]
CCNA_01792: LSU ribosomal protein L32P [K02911]
CCNA_02543: LSU ribosomal protein L33P [K02913]
CCNA_00808: LSU ribosomal protein L34P [K02914]
CCNA_01098: LSU ribosomal protein L35P [K02916]
CCNA_03430: LSU ribosomal protein L36P [K02919]
